Organism: Chondrus crispus
Source: MapMan bin assignment (Mercator4 X4, Ensembl Plants 39)

Genes assigned to this bin (1):
- CHC_T00008785001 (GRIM-19 superfamily protein, accessory subunit of the mitochondrial membrane respiratory chain NADH dehydrogenase, involved in animal cell death programs)

MapMan bin: Cellular respiration > oxidative phosphorylation > NADH dehydrogenase complex > non-core components > alpha subcomplex > NDUFA13 component
Identifier: 2.4.1.4.1.7
Parent bin: Cellular respiration > oxidative phosphorylation > NADH dehydrogenase complex > non-core components > alpha subcomplex
